A KEGG organism pathway
Organism: Profundibacter amoris (Prokaryotes > Bacteria > Alphaproteobacteria > Profundibacter)
Genes are placed on KEGG's reference pathway by orthology. The organism may not use every step.
Only part of this genome's gene assignments is listed here.

Genes
* secA (BAR1_17100): preprotein translocase subunit SecA [K03070; EC 7.4.2.8]
* secB (BAR1_17405): preprotein translocase subunit SecB [K03071]
* secD (BAR1_06085): preprotein translocase subunit SecD [K03072]
* secE (BAR1_00485): preprotein translocase subunit SecE [K03073]
* secF (BAR1_06090): preprotein translocase subunit SecF [K03074]
* secG (BAR1_03835): preprotein translocase subunit SecG [K03075]
* secY (BAR1_00670): preprotein translocase subunit SecY [K03076]
* BAR1_16115: signal recognition particle subunit SRP54 [K03106; EC 3.6.5.4]
* ftsY (BAR1_13690): fused signal recognition particle receptor [K03110]
* BAR1_05800: sec-independent protein translocase protein TatA [K03116]
* tatB (BAR1_05805): sec-independent protein translocase protein TatB [K03117]
* tatC (BAR1_05810): sec-independent protein translocase protein TatC [K03118]
* yajC (BAR1_06080): preprotein translocase subunit YajC [K03210]
* yidC (BAR1_00830): YidC/Oxa1 family membrane protein insertase [K03217]
* BAR1_13815: outer membrane protein [K12340]

Name of this pathway: Bacterial secretion system - Profundibacter amoris
KEGG pathway pamo03070
Class: Environmental Information Processing > Membrane transport
